Carbohydrate-active enzymes of one genome, by CAZy family (locus or protein name [GenBank protein]).
Glycoside Hydrolases (GH) in 68 proteins; GlycosylTransferases (GT) in 45 proteins; Polysaccharide Lyases (PL) in 2 proteins; Carbohydrate Esterases (CE) in 5 proteins; Carbohydrate-Binding Modules (CBM) in 13 proteins

GH1
  SMD14_00620 [WPU09548.1]
  SMD14_14535 [WPU08364.1]
  SMD14_17095 [WPU08838.1]
GH2
  SMD14_19195 [WPU09232.1]
GH3
  SMD14_14100 [WPU11409.1]
  SMD14_03370 [WPU11300.1]
  SMD14_15310 [WPU08506.1]
GH4
  SMD14_14140 [WPU08291.1]
GH13
  SMD14_19140 [WPU11459.1]
  SMD14_03810 [WPU11305.1]
  SMD14_02630 [WPU09929.1]
  SMD14_01500 [WPU09718.1]
  SMD14_02030 [WPU09818.1]
  SMD14_01840 (TreS) [WPU09782.1]
  SMD14_18615 [WPU09126.1]
  SMD14_14180 (TreY) [WPU08298.1]
  SMD14_19865 [WPU09358.1]
  SMD14_01520 [WPU09722.1]
  SMD14_14805 [WPU08415.1]
  SMD14_03815 (TreS) [WPU10143.1]
GH15
  SMD14_17080 [WPU08835.1]
  SMD14_19115 [WPU09220.1]
  SMD14_19065 [WPU09210.1]
GH16
  SMD14_09930 [WPU11274.1]
  SMD14_15575 [WPU08558.1]
  SMD14_19255 [WPU09241.1]
GH25
  SMD14_13125 [WPU08105.1]
GH32
  SMD14_09130 [WPU11122.1]
  SMD14_09390 [WPU11174.1]
  SMD14_09175 [WPU11131.1]
  SMD14_09135 [WPU11123.1]
  SMD14_11245 [WPU07769.1]
  SMD14_01040 [WPU09630.1]
  SMD14_00590 [WPU09542.1]
  SMD14_01045 [WPU09631.1]
GH32+CBM38+CBM38+GH32
  SMD14_17640 (fragment) [WPU08942.1]
GH36
  SMD14_16855 [WPU08794.1]
GH38
  SMD14_04125 [WPU10199.1]
GH42
  SMD14_16580 [WPU08745.1]
  SMD14_16810 [WPU08786.1]
GH51
  SMD14_01775 [WPU09771.1]
  SMD14_17500 [WPU08915.1]
GH55
  SMD14_00600 [WPU09544.1]
GH63
  SMD14_18425 [WPU09092.1]
GH65
  SMD14_11125 [WPU07745.1]
  SMD14_02225 [WPU09857.1]
GH68
  SMD14_00595 [WPU09543.1]
GH76
  SMD14_03200 [WPU10035.1]
GH77
  SMD14_02025 (MalQ) [WPU09817.1]
GH78
  SMD14_16550 [WPU08739.1]
GH91
  SMD14_09365 [WPU11169.1]
  SMD14_09400 [WPU11176.1]
GH176
  SMD14_09265 [WPU11149.1]
  SMD14_08685 [WPU11040.1]
  SMD14_03035 [WPU10004.1]
GH184
  SMD14_13745 [WPU08217.1]
GH188
  SMD14_04645 [WPU10297.1]
GH193
  SMD14_15315 [WPU08507.1]
GHnc
  SMD14_06465 [WPU10638.1]
  SMD14_09220 [WPU11140.1]
  SMD14_10995 [WPU07723.1]
GHnc+CBM50
  SMD14_04515 [WPU10271.1]
GT1
  SMD14_16145 [WPU08662.1]
  SMD14_15075 [WPU08464.1]
  SMD14_04185 [WPU10210.1]
GT2
  SMD14_09555 [WPU11206.1]
  SMD14_13145 (fragment) [WPU08109.1]
  SMD14_20045 (fragment) [WPU09393.1]
  SMD14_12670 [WPU08022.1]
  SMD14_14225 [WPU08307.1]
  SMD14_13155 [WPU08111.1]
  SMD14_20065 (fragment) [WPU09397.1]
  SMD14_13160 [WPU08112.1]
  SMD14_00065 [WPU09442.1]
  SMD14_10255 [WPU07583.1]
  SMD14_13205 [WPU08121.1]
  SMD14_13165 [WPU08113.1]
  SMD14_20060 [WPU09396.1]
GT4
  SMD14_07045 [WPU10747.1]
  SMD14_05800 [WPU10519.1]
  SMD14_16155 [WPU08664.1]
  SMD14_03445 [WPU10080.1]
  SMD14_16150 [WPU08663.1]
  SMD14_15720 [WPU08584.1]
  SMD14_15715 [WPU08583.1]
  SMD14_02375 [WPU09886.1]
  SMD14_10045 (GlgA) [WPU07543.1]
  SMD14_10585 [WPU07647.1]
  SMD14_03030 [WPU10003.1]
  SMD14_14145 (MshA) [WPU08292.1]
GT9
  SMD14_10100 [WPU07553.1]
  SMD14_10105 [WPU07554.1]
  SMD14_02365 [WPU09884.1]
GT20
  SMD14_03865 [WPU10150.1]
GT26
  SMD14_12675 [WPU08023.1]
GT28
  SMD14_08045 (MurG) [WPU10928.1]
GT35
  SMD14_03805 (GlgP) [WPU10142.1]
GT39
  SMD14_06430 [WPU10632.1]
GT51
  SMD14_17210 [WPU08858.1]
  SMD14_16890 [WPU08801.1]
GT119
  SMD14_08040 (FtsW) [WPU10927.1]
  SMD14_00125 [WPU09454.1]
GTnc
  SMD14_06375 [WPU10621.1]
  SMD14_02310 (fragment) [WPU09873.1]
  SMD14_02370 [WPU09885.1]
  SMD14_15730 [WPU08586.1]
  SMD14_15735 (fragment) [WPU08587.1]
PL11
  SMD14_18105 [WPU09032.1]
PL26
  SMD14_18090 [WPU09029.1]
CE4
  SMD14_11055 [WPU11374.1]
CE7
  SMD14_16465 [WPU08723.1]
CE9
  SMD14_18190 [WPU11448.1]
CE12
  SMD14_16520 [WPU08733.1]
CE14
  SMD14_06210 (McA) [WPU10594.1]
CBM48+GH13
  SMD14_14175 (TreZ) [WPU08297.1]
  SMD14_03820 [WPU10144.1]
  SMD14_03785 (GlgX) [WPU10138.1]
  SMD14_18475 (PulA) [WPU09101.1]
  SMD14_14185 (GlgX) [WPU08299.1]
CBM50
  SMD14_07525 [WPU10834.1]
  SMD14_13260 [WPU08131.1]
  SMD14_11000 [WPU07724.1]
  SMD14_14965 [WPU08443.1]
CBM50+CBM50+CBM50+GH23
  SMD14_07970 [WPU10914.1]
CBM96+CBM96
  SMD14_20055 [WPU09395.1]

The entry described above is Pseudarthrobacter oxydans RH60.